# Solute transport > carrier-mediated transport > CDF superfamily > CDF family

Organism: Marchantia polymorpha
Source: MapMan bin assignment (PLAZA 5.0)

Solute transport > carrier-mediated transport > CDF superfamily > CDF family > iron/zinc cation transporter (Fe/Zn-CDF) (1):
Mapoly0007s0103

Solute transport > carrier-mediated transport > CDF superfamily > CDF family > manganese cation transporter (Mn-CDF) (2):
Mapoly0075s0080, Mapoly0147s0012

Solute transport > carrier-mediated transport > CDF superfamily > CDF family > zinc cation transporter (Zn-CDF) (5):
- Mapoly0046s0119
- Mapoly0031s0152
- Mapoly0001s0078
- Mapoly0059s0099
- Mapoly0085s0089

Solute transport > carrier-mediated transport > CDF superfamily > CDF family > metal cation transporter (1):
- Mapoly0185s0006

Identifier: 24.2.9.2
Parent bin: Solute transport > carrier-mediated transport > CDF superfamily
Child terms with annotated genes: Solute transport > carrier-mediated transport > CDF superfamily > CDF family > iron/zinc cation transporter (Fe/Zn-CDF) (1); Solute transport > carrier-mediated transport > CDF superfamily > CDF family > manganese cation transporter (Mn-CDF) (2); Solute transport > carrier-mediated transport > CDF superfamily > CDF family > zinc cation transporter (Zn-CDF) (5); Solute transport > carrier-mediated transport > CDF superfamily > CDF family > metal cation transporter (1)
